One subsystem of Hypericibacter-adhaerens (paromita98/RECONSTRUCTION-OF-GENOME-SCALE-METABOLIC-MODEL), a genome-scale metabolic model of Hypericibacter adhaerens: 6 reactions.

- H2O + Trehalose 6-phosphate -> Phosphate + TRHL in the cytosol. Trehalose-6-phosphate phosphohydrolase (EC 3.1.3.12), no gene assigned. KEGG R02778, R06228; MetaNetX MNXR104926.
- H2O + 6-O-mycolyl-trehalose-6-phosphate-c0 -> Phosphate + alpha,alpha'-Trehalose 6-mycolate in the cytosol. 6-O-mycolyl-trehalose-6-phosphatase (EC 3.1.3.12), no gene assigned.
- H2O + 6-O-cis-methoxy-mycolyl-trehalose 6-phosphate -> Phosphate + trehalose-cis-methoxy-mono-mycolate in the cytosol. 6-O-cis-methoxy-mycolyl-trehalose-6-phosphatase (EC 3.1.3.12), no gene assigned.
- H2O + 6-O-trans-methoxy-mycolyl-trehalose 6-phosphate -> Phosphate + trehalose-trans-methoxy-mono-mycolate in the cytosol. 6-O-trans-methoxy-mycolyl-trehalose-6-phosphatase (EC 3.1.3.12), no gene assigned.
- H2O + 6-O-cis-keto-mycolyl-trehalose 6-phosphate -> Phosphate + trehalose-cis-keto-mono-mycolate in the cytosol. 6-O-cis-keto-mycolyl-trehalose-6-phosphatase (EC 3.1.3.12), no gene assigned.
- H2O + 6-O-trans-keto-mycolyl-trehalose 6-phosphate -> Phosphate + trehalose-trans-keto-mono-mycolate in the cytosol. 6-O-trans-keto-mycolyl-trehalose-6-phosphatase (EC 3.1.3.12), no gene assigned.

Subsystem: trehalose biosynthesis III